# Selenocompound metabolism - Zea mays (maize)
KEGG pathway zma00450
Organism: Zea mays (maize) (Eukaryotes > Plants > Monocots > Grass family)
Genes are placed on KEGG's reference pathway by orthology. The organism may not use every step.
Class: Metabolism > Metabolism of other amino acids

Reactions
- L-Selenocysteine => L-Alanine + Hydrogen selenide. L-Selenocysteine + Reduced acceptor <=> Hydrogen selenide + L-Alanine + Acceptor (R03599, EC 4.4.1.16). Catalysed by cysteine desulfurase / selenocysteine lyase: 100191757.
- Selenate => Adenylyl selenate. ATP + Selenate <=> Diphosphate + Adenylyl selenate (R04929, EC 2.7.7.4). Catalysed by 3'-phosphoadenosine 5'-phosphosulfate synthase: 100281036, 103625889, 103643994.
- L-Selenocystathionine => Selenohomocysteine. L-Selenocystathionine + H2O <=> Selenohomocysteine + Ammonia + Pyruvate (R04941, EC 4.4.1.13). Catalysed by cysteine-S-conjugate beta-lyase: 100281708.
- Selenohomocysteine => L-Selenomethionine. Selenohomocysteine + 5-Methyltetrahydropteroyltri-L-glutamate <=> L-Selenomethionine + Tetrahydropteroyltri-L-glutamate (R09365, EC 2.1.1.14). Catalysed by 5-methyltetrahydropteroyltriglutamate--homocysteine methyltransferase: 100286153, 541714, 541942.
- L-Selenomethionine => Methaneselenol. L-Selenomethionine + H2O <=> Methaneselenol + Ammonia + 2-Oxobutanoate (R04770, EC 4.4.1.11). Catalysed by methionine-gamma-lyase: 100285862, 103628064.
- L-Selenomethionine <=> Se-Methylselenomethionine. S-Adenosyl-L-methionine + L-Selenomethionine <=> S-Adenosyl-L-homocysteine + Se-Methylselenomethionine (R04772, EC 2.1.1.12). Catalysed by methionine S-methyltransferase: MMT1 (541786).
- L-Selenomethionine => Selenomethionyl-tRNA(Met). ATP + L-Selenomethionine + tRNA(Met) <=> AMP + Diphosphate + Selenomethionyl-tRNA(Met) (R04773, EC 6.1.1.10). Catalysed by methionyl-tRNA synthetase: 103631953, 103632740, 103639438, 103654058.
- Selenite => Hydrogen selenide. Hydrogen selenide + 3 NADP+ + 3 H2O <=> Selenite + 3 NADPH + 5 H+ (R03596, EC 1.8.1.9). Catalysed by thioredoxin reductase (NADPH): 100216789, 100272704, 100283742, 100284045.
- Methylselenic acid => Methaneselenol. 2 NADPH + 2 H+ + Methylselenic acid <=> 2 NADP+ + 2 H2O + Methaneselenol (R09372, EC 1.8.1.9). Catalysed by thioredoxin reductase (NADPH): 100216789, 100272704, 100283742, 100284045.
